Protoheme biosynthesis in Jannaschia donghaensis

Class: Porphyrin-containing compound metabolism. Proteins placed by automatic annotation (unreviewed entries).

Sub-pathway: protoheme from protoporphyrin-IX
Step 1 of 1: protoporphyrin ferrochelatase (EC 4.98.1.1); coproporphyrin ferrochelatase (EC 4.99.1.9). Genes: hemH (JDO7802_01299, A0A0M6YJP7)
  heme b + 2 H(+) = protoporphyrin IX + Fe(2+) [RHEA:22584]
  Fe-coproporphyrin III + 2 H(+) = coproporphyrin III + Fe(2+) [RHEA:49572]
